Organism: Olea europaea
Source: MapMan bin assignment (PLAZA 5.0)

Subgroup 1 (56):
Oeu021609.1, Oeu032369.1, Oeu061813.1, Oeu039844.1, Oeu043065.1, Oeu024184.1, Oeu005327.1, Oeu040698.1, Oeu062125.1, Oeu034833.1, Oeu024185.1, Oeu014313.1, Oeu001594.1, Oeu014569.1, Oeu013585.1, Oeu024186.1, Oeu027700.1, Oeu000886.1, Oeu007865.1, Oeu048734.2, Oeu037035.2, Oeu034892.1, Oeu056501.1, Oeu036693.1, Oeu012394.1,
Oeu060931.1, Oeu063870.1, Oeu024864.1, Oeu011699.2, Oeu006202.1, Oeu021608.1, Oeu024216.1, Oeu028296.1, Oeu033311.1, Oeu028309.1, Oeu054678.1, Oeu000620.1, Oeu039052.1, Oeu061529.1, Oeu019112.1, Oeu013380.1, Oeu022830.1, Oeu012161.1, Oeu038882.1, Oeu061017.1, Oeu014923.1, Oeu062913.1, Oeu032553.1, Oeu042954.1, Oeu045414.1,
Oeu017007.1, Oeu023236.1, Oeu051090.1, Oeu036692.1, Oeu002551.1, Oeu012603.1

Subgroup 2 (1):
Oeu022807.1

Subgroup 3 (28):
Oeu000868.1, Oeu005550.1, Oeu009317.1, Oeu011863.1, Oeu012875.1, Oeu014031.1, Oeu015421.1, Oeu016641.1, Oeu021382.1, Oeu022755.1, Oeu023526.1, Oeu029842.1, Oeu032152.1, Oeu032229.1, Oeu032247.1, Oeu032248.1, Oeu032375.1, Oeu033651.1, Oeu035694.1, Oeu042268.1, Oeu043604.1, Oeu049936.1, Oeu052891.1, Oeu054878.1, Oeu055135.1,
Oeu057792.1, Oeu062108.1, Oeu062109.1

Subgroup 4 (9):
Oeu043888.1, Oeu063937.1, Oeu030190.1, Oeu013461.1, Oeu054505.1, Oeu040085.1, Oeu058478.1, Oeu056311.2, Oeu050604.1

Subgroup 5 (21):
Oeu059557.1, Oeu023537.1, Oeu050737.1, Oeu041903.1, Oeu023015.1, Oeu059535.1, Oeu051190.1, Oeu012691.1, Oeu020126.1, Oeu012690.1, Oeu017066.1, Oeu028865.1, Oeu033508.1, Oeu031881.1, Oeu025061.2, Oeu014692.1, Oeu021664.1, Oeu019561.1, Oeu019139.1, Oeu036749.1, Oeu058731.1

Subgroup 6 (24):
Oeu034999.1, Oeu018084.1, Oeu007153.1, Oeu049696.2, Oeu001722.1, Oeu031761.1, Oeu028741.1, Oeu016566.1, Oeu022156.1, Oeu001901.1, Oeu055915.1, Oeu031588.1, Oeu059051.3, Oeu000009.1, Oeu000011.1, Oeu051703.2, Oeu003151.1, Oeu053667.3, Oeu056765.1, Oeu038606.1, Oeu057291.1, Oeu038601.1, Oeu038607.1, Oeu051884.1

Subgroup 7 (24):
Oeu035649.1, Oeu028646.1, Oeu018328.1, Oeu001292.1, Oeu003743.1, Oeu043837.2, Oeu036106.1, Oeu053781.1, Oeu009042.1, Oeu030602.1, Oeu030416.3, Oeu060225.1, Oeu030417.1, Oeu018649.1, Oeu003742.1, Oeu030601.1, Oeu059563.1, Oeu049258.1, Oeu009595.1, Oeu047117.2, Oeu031428.1, Oeu014005.1, Oeu028647.1, Oeu039156.1

Subgroup 8 (41):
Oeu003375.1 Oeu042476.2 Oeu035599.1 Oeu005315.1 Oeu013092.1 Oeu045209.1 Oeu019316.1 Oeu004298.1 Oeu056527.1 Oeu012447.1 Oeu048465.1 Oeu030850.1 Oeu052770.1 Oeu046167.1 Oeu045652.2 Oeu036573.1 Oeu044211.1 Oeu015244.1 Oeu021622.1 Oeu025282.1 Oeu025039.1 Oeu015085.1 Oeu032943.1 Oeu012437.1 Oeu014381.1
Oeu054656.1 Oeu029350.1 Oeu045210.1 Oeu018603.1 Oeu053755.1 Oeu032747.1 Oeu023831.1 Oeu055835.1 Oeu040355.1 Oeu001093.1 Oeu004634.1 Oeu045212.1 Oeu031328.1 Oeu048464.1 Oeu010012.1 Oeu032749.1

Subgroup 9 (3):
Oeu043281.1 Oeu025900.1 Oeu030627.1

Subgroup 10 (4):
Oeu008641.1 Oeu014001.1 Oeu018818.1 Oeu013763.2

Subgroup 11 (2):
Oeu046708.2, Oeu011428.1

MapMan bin: RNA biosynthesis > transcriptional regulation > Homeobox  transcription factor superfamily
Identifier: 15.5.3
Parent bin: RNA biosynthesis > transcriptional regulation
Child terms with annotated genes: RNA biosynthesis > transcriptional regulation > Homeobox  transcription factor superfamily > transcription factor (HD-ZIP I/II) (56); RNA biosynthesis > transcriptional regulation > Homeobox  transcription factor superfamily > transcription factor (NDX) (1); RNA biosynthesis > transcriptional regulation > Homeobox  transcription factor superfamily > transcription factor (zf-HD) (28); RNA biosynthesis > transcriptional regulation > Homeobox  transcription factor superfamily > transcription factor (HD-ZIP III) (9); RNA biosynthesis > transcriptional regulation > Homeobox  transcription factor superfamily > transcription factor (HD-ZIP IV) (21); RNA biosynthesis > transcriptional regulation > Homeobox  transcription factor superfamily > transcription factor (KNOX) (24); RNA biosynthesis > transcriptional regulation > Homeobox  transcription factor superfamily > transcription factor (BEL) (24); RNA biosynthesis > transcriptional regulation > Homeobox  transcription factor superfamily > transcription factor (WOX) (41); RNA biosynthesis > transcriptional regulation > Homeobox  transcription factor superfamily > transcription factor (HOX) (3); RNA biosynthesis > transcriptional regulation > Homeobox  transcription factor superfamily > transcription factor (PHD) (4); RNA biosynthesis > transcriptional regulation > Homeobox  transcription factor superfamily > transcription factor (LD) (2)
